D-glucarate degradation in Streptomyces seoulensis

Class: Carbohydrate acid metabolism. Proteins placed by automatic annotation (unreviewed entries).

Sub-pathway: 2,5-dioxopentanoate from D-glucarate
Step 2 of 2: 5-dehydro-4-deoxyglucarate dehydratase (EC 4.2.1.41). Genes: D0Z67_09130 (A0A4P6TSR9)
  5-dehydro-4-deoxy-D-glucarate + H(+) = 2,5-dioxopentanoate + CO2 + H2O [RHEA:24608]
